Carbohydrate-active enzymes of one genome, by CAZy family (locus or protein name [GenBank protein]).
Glycoside Hydrolases (GH) in 18 proteins; GlycosylTransferases (GT) in 35 proteins; Carbohydrate Esterases (CE) in 3 proteins; Carbohydrate-Binding Modules (CBM) in 4 proteins

GH3
  M0220_17240 (NagZ) [UYO74581.1]
GH13
  M0220_00990 [UYO74770.1]
  M0220_13140 [UYO73817.1]
  M0220_00960 [UYO74764.1]
GH23
  M0220_10795 (MltF) [UYO73379.1]
  M0220_14570 [UYO74086.1]
  M0220_15545 [UYO74271.1]
GH23+CBM50
  M0220_16755 [UYO74492.1]
GH32
  M0220_00870 [UYO74746.1]
GH73
  M0220_07235 (FlgJ) [UYO75931.1]
GH103
  M0220_12860 [UYO73761.1]
  M0220_00495 (MltB) [UYO74676.1]
GH186
  M0220_03100 [UYO75156.1]
GHnc
  M0220_10490 [UYO73325.1]
  M0220_15055 (MltG) [UYO74178.1]
  M0220_00490 [UYO74675.1]
GT1
  M0220_05605 [UYO75627.1]
GT2
  M0220_13345 (fragment) [UYO73855.1]
  M0220_10755 [UYO76312.1]
  M0220_13505 (fragment) [UYO73885.1]
  M0220_13490 (fragment) [UYO73882.1]
  M0220_07610 [UYO75996.1]
  M0220_13520 [UYO73888.1]
  M0220_03105 (MdoH) [UYO75157.1]
GT2+GT2
  M0220_13550 [UYO73894.1]
GT2+GT45+GT45
  M0220_13465 (fragment) [UYO73877.1]
GT4
  M0220_07605 [UYO75995.1]
  M0220_02745 [UYO75090.1]
  M0220_13525 [UYO73889.1]
  M0220_13515 [UYO73887.1]
  M0220_03140 (fragment) [UYO75162.1]
  M0220_06435 [UYO75781.1]
  M0220_15915 [UYO74340.1]
GT9
  M0220_07590 [UYO75992.1]
  M0220_07620 (WaaF) [UYO75998.1]
GT19
  M0220_10630 (LpxB) [UYO76311.1]
GT26
  M0220_13355 [UYO73857.1]
GT28
  M0220_14875 (MurG) [UYO74144.1]
GT30
  M0220_07580 (WaaA) [UYO75990.1]
GT32
  M0220_13055 [UYO73800.1]
GT51
  M0220_11745 (MtgA) [UYO73555.1]
  M0220_04200 [UYO75363.1]
GT81
  M0220_13085 [UYO73806.1]
GT84+GH189+GH94
  M0220_12015 [UYO73604.1]
GT107+GT107
  M0220_13715 [UYO73922.1]
GT119
  M0220_00500 (RodA) [UYO74677.1]
  M0220_14870 (FtsW) [UYO74143.1]
GT121
  M0220_13365 [UYO76335.1]
  M0220_13350 [UYO73856.1]
GTnc
  M0220_07600 [UYO75994.1]
CE1
  M0220_15470 [UYO74256.1]
CE4
  M0220_11195 (PuuE) [UYO73449.1]
CE11
  M0220_14905 (LpxC) [UYO74149.1]
CBM50
  M0220_11600 [UYO73527.1]
  M0220_14485 [UYO76340.1]
CBM50+CBM50
  M0220_16130 [UYO76353.1]

Together, these records describe Halomonas qinghailakensis ZZQ-149.